Organism: Acinetobacter silvestris. Proteins placed by automatic annotation (unreviewed entries).

Member: D-alanine--D-alanine ligase (EC 6.3.2.4). Genes: ddl (B9T28_11970, A0A1Y3CC36)
  2 D-alanine + ATP = D-alanyl-D-alanine + ADP + phosphate + H(+) [RHEA:11224]
Member: UDP-N-acetylmuramate dehydrogenase (EC 1.3.1.98). Genes: murB (B9T28_10130, A0A1Y3CDI1)
  UDP-N-acetyl-alpha-D-muramate + NADP(+) = UDP-N-acetyl-3-O-(1-carboxyvinyl)-alpha-D-glucosamine + NADPH + H(+) [RHEA:12248]
Member: glutamate racemase (EC 5.1.1.3). Genes: murI (B9T28_02530, A0A1Y3CK71)
  L-glutamate = D-glutamate [RHEA:12813]
Member: UDP-N-acetylmuramoyl-L-alanine--D-glutamate ligase (EC 6.3.2.9). Genes: murD (B9T28_00930, A0A1Y3CJE6)
  UDP-N-acetyl-alpha-D-muramoyl-L-alanine + D-glutamate + ATP = UDP-N-acetyl-alpha-D-muramoyl-L-alanyl-D-glutamate + ADP + phosphate + H(+) [RHEA:16429]
Member: UDP-N-acetylglucosamine 1-carboxyvinyltransferase (EC 2.5.1.7). Genes: murA (B9T28_14045, A0A1Y3CAK1)
  phosphoenolpyruvate + UDP-N-acetyl-alpha-D-glucosamine = UDP-N-acetyl-3-O-(1-carboxyvinyl)-alpha-D-glucosamine + phosphate [RHEA:18681]
Member: UDP-N-acetylmuramate--L-alanine ligase (EC 6.3.2.8). Genes: murC (B9T28_11975, A0A1Y3CE87)
  UDP-N-acetyl-alpha-D-muramate + L-alanine + ATP = UDP-N-acetyl-alpha-D-muramoyl-L-alanine + ADP + phosphate + H(+) [RHEA:23372]
Member: UDP-N-acetylmuramoyl-L-alanyl-D-glutamate--2,6-diaminopimelate ligase (EC 6.3.2.13). Genes: murE (B9T28_02795, A0A1Y3CKB6)
  UDP-N-acetyl-alpha-D-muramoyl-L-alanyl-D-glutamate + meso-2,6-diaminopimelate + ATP = UDP-N-acetyl-alpha-D-muramoyl-L-alanyl-gamma-D-glutamyl-meso-2,6-diaminopimelate + ADP + phosphate + H(+) [RHEA:23676]
Member: peptidoglycan glycosyltransferase (EC 2.4.99.28). Genes: mrdB (B9T28_06150, A0A1Y3CF99), B9T28_04985 (A0A1Y3CHK6), ftsW (B9T28_00925, A0A1Y3CJD0), mrdB (B9T28_03580, A0A1Y3CJP9), mtgA (B9T28_08675, A0A1Y3CK62), B9T28_02775 (A0A1Y3CQY0)
  [GlcNAc-(1->4)-Mur2Ac(oyl-L-Ala-gamma-D-Glu-L-Lys-D-Ala-D-Ala)](n)-di-trans,octa-cis-undecaprenyl diphosphate + beta-D-GlcNAc-(1->4)-Mur2Ac(oyl-L-Ala-gamma-D-Glu-L-Lys-D-Ala-D-Ala)-di-trans,octa-cis-undecaprenyl diphosphate = [GlcNAc-(1->4)-Mur2Ac(oyl-L-Ala-gamma-D-Glu-L-Lys-D-Ala-D-Ala)](n+1)-di-trans,octa-cis-undecaprenyl diphosphate + di-trans,octa-cis-undecaprenyl diphosphate + H(+) [RHEA:23708]
Member: UDP-N-acetylmuramoyl-tripeptide--D-alanyl-D-alanine ligase (EC 6.3.2.10). Genes: murF (B9T28_02790, A0A1Y3CM47)
  D-alanyl-D-alanine + UDP-N-acetyl-alpha-D-muramoyl-L-alanyl-gamma-D-glutamyl-meso-2,6-diaminopimelate + ATP = UDP-N-acetyl-alpha-D-muramoyl-L-alanyl-gamma-D-glutamyl-meso-2,6-diaminopimeloyl-D-alanyl-D-alanine + ADP + phosphate + H(+) [RHEA:28374]
Member: phospho-N-acetylmuramoyl-pentapeptide-transferase (EC 2.7.8.13). Genes: mraY (B9T28_02785, A0A1Y3CMZ8)
  UDP-N-acetyl-alpha-D-muramoyl-L-alanyl-gamma-D-glutamyl-meso-2,6-diaminopimeloyl-D-alanyl-D-alanine + di-trans,octa-cis-undecaprenyl phosphate = di-trans,octa-cis-undecaprenyl diphospho-N-acetyl-alpha-D-muramoyl-L-alanyl-D-glutamyl-meso-2,6-diaminopimeloyl-D-alanyl-D-alanine + UMP [RHEA:28386]
Member: undecaprenyldiphospho-muramoylpentapeptide beta-N-acetylglucosaminyltransferase (EC 2.4.1.227). Genes: murG (B9T28_11980, A0A1Y3CEB6)
  di-trans,octa-cis-undecaprenyl diphospho-N-acetyl-alpha-D-muramoyl-L-alanyl-D-glutamyl-meso-2,6-diaminopimeloyl-D-alanyl-D-alanine + UDP-N-acetyl-alpha-D-glucosamine = di-trans,octa-cis-undecaprenyl diphospho-[N-acetyl-alpha-D-glucosaminyl-(1->4)]-N-acetyl-alpha-D-muramoyl-L-alanyl-D-glutamyl-meso-2,6-diaminopimeloyl-D-alanyl-D-alanine + UDP + H(+) [RHEA:31227]
Other members. Genes: murJ (B9T28_12605, A0A1Y3CCJ7), B9T28_06675 (A0A1Y3CFK4), B9T28_08195 (A0A1Y3CFP1), B9T28_07940 (A0A1Y3CGA3), ftsI (B9T28_02800, A0A1Y3CKD1), B9T28_01495 (A0A1Y3CL68), mrdA (B9T28_05515, A0A1Y3CLD5)

Pathway: peptidoglycan biosynthesis (cell wall biogenesis) in Acinetobacter silvestris.
